alpha-Linolenic acid metabolism - Brevundimonas staleyi
KEGG pathway bsta00592
Organism: Brevundimonas staleyi (Prokaryotes > Bacteria > Alphaproteobacteria > Brevundimonas)
Derived from the reference map by orthology, which does not show that the pathway is active here.
Class: Metabolism > Lipid metabolism

Reactions:
* 3-Oxo-OPC8-CoA => OPC6-CoA. OPC6-CoA + Acetyl-CoA <=> CoA + 3-Oxo-OPC8-CoA (R07891, EC 2.3.1.16). Catalysed by acetyl-CoA acyltransferase: ACETK8_04165.
* 3-Oxo-OPC6-CoA => OPC4-CoA. OPC4-CoA + Acetyl-CoA <=> CoA + 3-Oxo-OPC6-CoA (R07895, EC 2.3.1.16). Catalysed by acetyl-CoA acyltransferase: ACETK8_04165.
* 3-Oxo-OPC4-CoA => (+)-7-Isojasmonic acid CoA. (+)-7-Isojasmonic acid CoA + Acetyl-CoA <=> CoA + 3-Oxo-OPC4-CoA (R07899, EC 2.3.1.16). Catalysed by acetyl-CoA acyltransferase: ACETK8_04165.
